1389713.6 (emmamglass/ProbioticsAndWomensHealth): Ubiquinone and other terpenoid-quinone biosynthesis
Organism: Mycobacterium paragordonae
33 reactions and 67 genes.
The model file names no subsystems; reactions are grouped by the subsystem or pathway that their identifiers have in BiGG, VMH, KEGG or MetaCyc, so a group may be only a fragment of its pathway.
The model names genes by KEGG entries, such as mid:MIP_05996. These are probably homologs, not this organism's own genes.

reaction | equation | compartment | EC | gene rule | PMID
4-hydroxy-3-polyprenylbenzoate carboxy-lyase | 2-Polyprenylphenol + CO2 ⇌ 4-Hydroxy-3-polyprenylbenzoate + H+ | cytosol | 4.1.1.- | mid:MIP_05996 or mit:OCO_39810 | -
Polyisopentenylpyrolinate:4-hydroxybenzoate nonaprenyltransferase | Polyprenyl diphosphate + 4-Hydroxybenzoate ⇌ PPi + H+ + 4-Hydroxy-3-polyprenylbenzoate | cytosol | 2.5.1.-, 2.5.1.39 | ceh:CEW89_09455 | -
Tyrosine Transaminase | L-Tyrosine + 2-Oxoglutarate ⇌ p-hydroxyphenylpyruvate + L-Glutamate | cytosol | 2.6.1.1, 2.6.1.5, 2.6.1.57 | mir:OCQ_21050 or mti:MRGA423_23770 or dra:DR_0623 or mia:OCU_42880 or mav:MAV_3186 | -
4-Hydroxyphenylpyruvate-Dioxygenase-Rxn.E | O2 + p-hydroxyphenylpyruvate → CO2 + Homogentisate | cytosol | 1.13.11.27 | erwi:GN242_11375 | -
R08774 | 2-Polyprenyl-6-methoxy-1,4-benzoquinone + S-Adenosyl-L-methionine ⇌ 2-Polyprenyl-3-methyl-6-methoxy-1,4-benzoquinone + S-Adenosyl-homocysteine + H+ | cytosol | 2.1.1.201 | lyd:D7I47_09510 or mox:DAMO_2589 or bvo:Pan97_16160 or esj:SJ05684_b56260 or mshg:MSG_01536 or mma:MM_2332 or dein:DAAJ005_08940 or noz:DMB37_36850 or nge:Natgr_1983 or mma:MM_2308 or cfl:Cfla_3576 or scx:AS200_01630 or stp:Strop_2301 or mmi:MMAR_0907 or mchi:AN480_12895 or lyd:D7I47_07455 | -
R05614 | 2-Octaprenyl-3-methyl-5-hydroxy-6-methoxy-1,4-benzoquinone + S-Adenosyl-L-methionine ⇌ Ubiquinone-8 + S-Adenosyl-homocysteine + 3 H+ | cytosol | 2.1.1.64 | bue:BRPE67_CCDS10090 or ccn:H924_05950 or rmuc:FOB66_09520 or kphy:AOZ06_29995 or ipa:Isop_1577 or phz:CHX26_09895 or cid:P73_1401 or opr:Ocepr_0155 or rgi:RGI145_07470 or sbh:SBI_00216 | -
S-Adenosyl-L-Methionine:3-(All-Trans-Octaprenyl)Benzene-1,2-Diol 2-O-Methyltransferase | 2-Octaprenyl-6-hydroxyphenol + S-Adenosyl-L-methionine ⇌ 2-Octaprenyl-6-methoxyphenol + S-Adenosyl-homocysteine + H+ | cytosol | 2.1.1.222 | bue:BRPE67_CCDS10090 or ccn:H924_05950 or rmuc:FOB66_09520 or kphy:AOZ06_29995 or ipa:Isop_1577 or phz:CHX26_09895 or cid:P73_1401 or opr:Ocepr_0155 or rgi:RGI145_07470 or sbh:SBI_00216 | -
S-Adenosyl-L-Methionine:3-Polyprenylcatechol 1-O-Methyltransferase; | 3-Polyprenylcatechol + S-Adenosyl-L-methionine ⇌ 2-Polyprenyl-6-methoxyphenol + S-Adenosyl-homocysteine + H+ | cytosol | 2.1.1.-, 2.1.1.222 | bue:BRPE67_CCDS10090 or ccn:H924_05950 or rmuc:FOB66_09520 or kphy:AOZ06_29995 or ipa:Isop_1577 or phz:CHX26_09895 or cid:P73_1401 or opr:Ocepr_0155 or rgi:RGI145_07470 or sbh:SBI_00216 | -
R08781 | 2-Polyprenyl-3-methyl-5-hydroxy-6-methoxy-1,4-benzoquinone + S-Adenosyl-L-methionine ⇌ S-Adenosyl-homocysteine + Q | cytosol | 2.1.1.114, 2.1.1.64 | bue:BRPE67_CCDS10090 or ccn:H924_05950 or rmuc:FOB66_09520 or kphy:AOZ06_29995 or ipa:Isop_1577 or phz:CHX26_09895 or cid:P73_1401 or opr:Ocepr_0155 or rgi:RGI145_07470 or sbh:SBI_00216 | -
S-Adenosyl-L-Methione:Demethylmenaquinone Methyltransferase | 2dmmq7 + S-Adenosyl-L-methionine ⇌ S-Adenosyl-homocysteine + H+ + mql7 | cytosol | 2.1.1.163 | lyd:D7I47_09510 or mox:DAMO_2589 or bvo:Pan97_16160 or esj:SJ05684_b56260 or mshg:MSG_01536 or mma:MM_2332 or dein:DAAJ005_08940 or noz:DMB37_36850 or nge:Natgr_1983 or mma:MM_2308 or cfl:Cfla_3576 or scx:AS200_01630 or stp:Strop_2301 or mmi:MMAR_0907 or mchi:AN480_12895 or lyd:D7I47_07455 | -
S-adenosyl-L-methione:demethylmenaquinol methyltransferase | Demethylmenaquinol + S-Adenosyl-L-methionine ⇌ S-Adenosyl-homocysteine + H+ + Menaquinol | cytosol | 2.1.1.163 | lyd:D7I47_09510 or mox:DAMO_2589 or bvo:Pan97_16160 or esj:SJ05684_b56260 or mshg:MSG_01536 or mma:MM_2332 or dein:DAAJ005_08940 or noz:DMB37_36850 or nge:Natgr_1983 or mma:MM_2308 or cfl:Cfla_3576 or scx:AS200_01630 or stp:Strop_2301 or mmi:MMAR_0907 or mchi:AN480_12895 or lyd:D7I47_07455 | -
Nadh:Menaquinone Oxidoreductase | mql7 + NADH + H+ ⇌ Menaquinol + NAD | cytosol | 1.6.5.2 | dtu:Dtur_0330 or sro:Sros_2210 or emg:BBD33_11400 or dat:HRM2_16600 or mkn:MKAN_23540 | -
R08775 | 2-Polyprenyl-3-methyl-6-methoxy-1,4-benzoquinone + NADPH + O2 ⇌ 2-Polyprenyl-3-methyl-5-hydroxy-6-methoxy-1,4-benzoquinone + H2O + NADP | cytosol | 1.14.13.- | psu:Psesu_0601 | -
rxn03397_c | 2-Octaprenyl-6-methoxy-1,4-benzoquinone + S-Adenosyl-L-methionine → 2-Octaprenyl-3-methyl-6-methoxy-1,4-benzoquinone + S-Adenosyl-homocysteine + H+ | cytosol | 2.1.1.201 | lyd:D7I47_09510 or mox:DAMO_2589 or bvo:Pan97_16160 or esj:SJ05684_b56260 or mshg:MSG_01536 or mma:MM_2332 or dein:DAAJ005_08940 or noz:DMB37_36850 or nge:Natgr_1983 or mma:MM_2308 or cfl:Cfla_3576 or scx:AS200_01630 or stp:Strop_2301 or mmi:MMAR_0907 or mchi:AN480_12895 or lyd:D7I47_07455 | -
2-Octaprenyl-3-Methyl-6-Methoxy-1,4-Benzoquinone ,Nadph2:Oxygen Oxidoreductase | 2-Octaprenyl-3-methyl-6-methoxy-1,4-benzoquinone + NADPH + O2 + 3 H+ → 2-Octaprenyl-3-methyl-5-hydroxy-6-methoxy-1,4-benzoquinone + H2O + NADP | cytosol | 1.14.13.- | psu:Psesu_0601 | -
R07501 | 2-Methyl-6-phytylquinol + S-Adenosyl-L-methionine → 2,3-Dimethyl-5-phytylquinol + S-Adenosyl-homocysteine + H+ | cytosol | 2.1.1.-, 2.1.1.295 | syi:SB49_00195 or hjo:AY555_10960 | -
R07502 | 2,3-Dimethyl-5-phytylquinol → gamma-Tocopherol | cytosol | 5.5.1.24 | mmal:CKJ54_17760 | -
S-adenosyl-L-methionine:gamma-tocopherol 5-O-methyltransferase | gamma-Tocopherol + S-Adenosyl-L-methionine → Vitamin E + S-Adenosyl-homocysteine + H+ | cytosol | 2.1.1.95 | sphb:EP837_02656 or moc:BB934_00915 or cman:A9D14_18045 or pagh:NIES204_01290 or ery:CP97_05405 | -
R07503 | 2-Methyl-6-phytylquinol → delta-Tocopherol | cytosol | - | mmal:CKJ54_17760 | -
RXN-2562 | S-Adenosyl-L-methionine + delta-Tocopherol → S-Adenosyl-homocysteine + beta-Tocopherol + H+ | cytosol | 2.1.1.95 | sphb:EP837_02656 or moc:BB934_00915 or cman:A9D14_18045 or pagh:NIES204_01290 or ery:CP97_05405 | -
rxn03394 | 2-Octaprenylphenol + NADPH + O2 + H+ → 2-Octaprenyl-6-hydroxyphenol + H2O + NADP | cytosol | 1.14.13.- | hbe:BEI_0027 | -
2-polyprenylphenol,NADPH:oxygen oxidoreductase (6-hydroxylating) | NADPH + O2 + H+ + 2-Polyprenylphenol ⇌ H2O + NADP + 3-Polyprenylcatechol | cytosol | - | hbe:BEI_0027 | -
4-Hydroxybenzoyl-CoA hydrolase | 4-Hydroxybenzoyl-CoA + H2O → CoA + H+ + 4-Hydroxybenzoate | cytosol | 3.1.2.23 | azz:DEW08_29210 | -
All-Trans-Octaprenyl-Diphosphate:4-Hydroxybenzoate 3-Octaprenyltransferase | 4-Hydroxybenzoate + Farnesylfarnesylgeraniol → 3-Octaprenyl-4-hydroxybenzoate + PPi + H+ | cytosol | 2.5.1.-, 2.5.1.39 | ceh:CEW89_09455 | -
Menf | Chorismate ⇌ Isochorismate | cytosol | 5.4.4.2, 5.4.99.6 | mhad:B586_17170 | -
Sephchc Synthase | 2-Oxoglutarate + H+ + Isochorismate → 2-Succinyl-5-enolpyruvyl-6-hydroxy-3-cyclohexene-1-carboxylate + CO2 | cytosol | 2.2.1.9 | mfj:MFLOJ_26880 | -
5-Enolpyruvoyl-6-Hydroxy-2-Succinylcyclohex-3-Ene-1-Carboxylate Pyruvate-Lyase [(1R,6R)-6-Hydroxy-2-Succinylcyclohexa-2,4-Diene-1-Carboxylate-Forming] | 2-Succinyl-5-enolpyruvyl-6-hydroxy-3-cyclohexene-1-carboxylate → Pyruvate + SHCHC | cytosol | 4.2.99.20 | sje:AAV35_004060 or tro:trd_A0259 or plat:C6W10_30425 | -
(1R,6R)-6-hydroxy-2-succinylcyclohexa-2,4-diene-1-carboxylate hydrolyase (2-succinylbenzoate-forming) | SHCHC → H2O + Succinylbenzoate | cytosol | 4.2.1.113 | mli:MULP_00927 or mid:MIP_06795 | -
O-Succinylbenzoate:CoA ligase (AMP-forming) | Succinylbenzoate + ATP + CoA → Succinylbenzoyl-CoA + PPi + AMP + H+ | cytosol | 6.2.1.26 | mnv:MNVI_23510 | -
Naphthoate Synthase | H+ + Succinylbenzoyl-CoA ⇌ H2O + 1,4-Dihydroxy-2-naphthoyl-CoA | cytosol | 4.1.3.36 | mfj:MFLOJ_26970 | -
1,4-dihydroxy-2-naphthoyl-CoA hydrolase | 1,4-Dihydroxy-2-naphthoyl-CoA + H2O → 1-4-Dihydroxy-2-naphthoate + CoA + H+ | cytosol | 3.1.2.28 | aum:AURMO_00836 or nad:NCTC11293_04634 or mpa:MAP_1560 or bug:BC1001_0767 or amq:AMETH_6201 or mmi:MMAR_3160 | -
rxn04673 | Phytyl diphosphate + 1-4-Dihydroxy-2-naphthoate → Demethylphylloquinone + CO2 + PPi + 2 H+ | cytosol | 2.5.1.- | mcx:BN42_20272 | -
rxn04674 | Demethylphylloquinone + S-Adenosyl-L-methionine → Vitamin K1 + S-Adenosyl-homocysteine + H+ | cytosol | 2.1.1.163 | lyd:D7I47_09510 or mox:DAMO_2589 or bvo:Pan97_16160 or esj:SJ05684_b56260 or mshg:MSG_01536 or mma:MM_2332 or dein:DAAJ005_08940 or noz:DMB37_36850 or nge:Natgr_1983 or mma:MM_2308 or cfl:Cfla_3576 or scx:AS200_01630 or stp:Strop_2301 or mmi:MMAR_0907 or mchi:AN480_12895 or lyd:D7I47_07455 | -

Genes: sphb:EP837_02656, moc:BB934_00915, cman:A9D14_18045, pagh:NIES204_01290, ery:CP97_05405, bue:BRPE67_CCDS10090, ccn:H924_05950, rmuc:FOB66_09520, kphy:AOZ06_29995, ipa:Isop_1577, phz:CHX26_09895, cid:P73_1401, opr:Ocepr_0155, rgi:RGI145_07470, sbh:SBI_00216, mid:MIP_05996, mit:OCO_39810, aum:AURMO_00836, nad:NCTC11293_04634, mpa:MAP_1560, bug:BC1001_0767, amq:AMETH_6201, mmi:MMAR_3160, psu:Psesu_0601, mir:OCQ_21050, mti:MRGA423_23770, dra:DR_0623, mia:OCU_42880, mav:MAV_3186, mnv:MNVI_23510, dtu:Dtur_0330, sro:Sros_2210, emg:BBD33_11400, dat:HRM2_16600, mkn:MKAN_23540, lyd:D7I47_09510, mox:DAMO_2589, bvo:Pan97_16160, esj:SJ05684_b56260, mshg:MSG_01536, mma:MM_2332, dein:DAAJ005_08940, noz:DMB37_36850, nge:Natgr_1983, mma:MM_2308, cfl:Cfla_3576, scx:AS200_01630, stp:Strop_2301, mmi:MMAR_0907, mchi:AN480_12895, lyd:D7I47_07455, syi:SB49_00195, hjo:AY555_10960, mmal:CKJ54_17760, mli:MULP_00927, mid:MIP_06795, mfj:MFLOJ_26880, mfj:MFLOJ_26970, erwi:GN242_11375, sje:AAV35_004060, tro:trd_A0259, plat:C6W10_30425, mcx:BN42_20272, hbe:BEI_0027, ceh:CEW89_09455, azz:DEW08_29210, mhad:B586_17170